Breast cancer - Vulpes vulpes (red fox)
KEGG pathway vvp05224
Organism: Vulpes vulpes (red fox) (Eukaryotes > Animals > Mammals > Carnivora)
Derived from the reference map by orthology, which does not show that the pathway is active here.
Class: Human Diseases > Cancer: specific types

Breast cancer is the leading cause of cancer death among women worldwide. The vast majority of breast cancers are carcinomas that originate from cells lining the milk-forming ducts of the mammary gland. The molecular subtypes of breast cancer, which are based on the presence or absence of hormone receptors (estrogen and progesterone subtypes) and human epidermal growth factor receptor-2 (HER2), include: hormone receptor positive and HER2 negative (luminal A subtype), hormone receptor positive and HER2 positive (luminal B subtype), hormone receptor negative and HER2 positive (HER2 positive), and hormone receptor negative and HER2 negative (basal-like or triple-negative breast cancers (TNBCs)). Hormone receptor positive breast cancers are largely driven by the estrogen/ER pathway. In HER2 positive breast tumours, HER2 activates the PI3K/AKT and the RAS/RAF/MAPK pathways, and stimulate cell growth, survival and differentiation. In patients suffering from TNBC, the deregulation of various signalling pathways (Notch and Wnt/beta-catenin), EGFR protein have been confirmed. In the case of breast cancer only 8% of all cancers are hereditary, a phenomenon linked to genetic changes in BRCA1 or BRCA2. Somatic mutations in only three genes (TP53, PIK3CA and GATA3) occurred at >10% incidence across all breast cancers.

## Interactions and regulation (reference wiring, genes placed by orthology)
Key: -> activation, -| inhibition, => induced expression, =| repressed expression, --- binding, -+- dissociation, ..> indirect effect, -/- lost interaction, ... state change.
Estradiol-17beta --- the complex of NCOA1/NCOA3 + FOS/JUN/SP1 + ESR1/ESR2
ESR1/ESR2 => CCND1; MYC
Estradiol-17beta --- ESR1/ESR2
Progesterone --- PGR
Estradiol-17beta --- the complex of NCOA1/NCOA3 + ESR1/ESR2
Progesterone --- the complex of PGR + NCOA1/NCOA3
FGF1 group (FGF1, FGF2, FGF20, FGF16, FGF8, FGF6, FGF9, FGF5, FGF7, FGF3, FGF4, FGF17, FGF18, FGF10, FGF19, FGF21, FGF23) -> FGFR1
FGFR1 -> SHC1 group (SHC1, SHC2, SHC3, SHC4); PIK3CD group (PIK3CD, PIK3CA, PIK3CB, PIK3R2, PIK3R3, PIK3R1)
SHC1 group -> GRB2
GRB2 -> SOS2/SOS1
SOS2/SOS1 -> HRAS/KRAS/NRAS
HRAS/KRAS/NRAS -> ARAF/BRAF/RAF1
ARAF/BRAF/RAF1 -> MAP2K2 (phosphorylation)
MAP2K2 -> MAPK1/MAPK3 (phosphorylation)
PIK3CD group -> Phosphatidylinositol-3,4,5-trisphosphate
Phosphatidylinositol-3,4,5-trisphosphate -> AKT3/AKT2/AKT1
AKT3/AKT2/AKT1 -> MTOR (indirect effect)
MTOR -> RPS6KB1/RPS6KB2
ERBB2 -> SHC1 group; PIK3CD group
PTEN -| Phosphatidylinositol-3,4,5-trisphosphate (dephosphorylation)
PGR => WNT1/WNT4; TNFSF11
IGF1 -> IGF1R
IGF1R -> SHC1 group; PIK3CD group
EGF -> EGFR
EGFR -> SHC1 group; PIK3CD group
TP53 -/- CDKN1A; GADD45G/GADD45A/GADD45B; BAX; BAK1; DDB2; POLK
the complex of CDK4/CDK6 + CCND1 phosphorylates RB1
RB1 -+- E2F1/E2F2/E2F3
JAG1/JAG2 -> NOTCH1 group (NOTCH1, NOTCH2, NOTCH3, NOTCH4)
NOTCH1 group => ERBB2; HES1/HES5; HEYL/HEY1; FLT4
HES1/HES5 => CCND1; CDKN1A; MYC; NFKB2; ERBB2
HEYL/HEY1 => CCND1; CDKN1A; MYC; NFKB2; ERBB2
KIT -> SHC1 group; PIK3CD group
DLL4/DLL1/DLL3 -> NOTCH1 group
WNT2B group (WNT2B, WNT2, WNT3A, WNT3, WNT4, WNT5A, WNT5B, WNT6, WNT7A, WNT7B, WNT8B, WNT8A, WNT9A, WNT9B, WNT10B, WNT10A, WNT11, WNT16, WNT1) -> the complex of LRP6/LRP5 + FZD7 group (FZD7, FZD1, FZD2, FZD3, FZD4, FZD8, FZD5, FZD6, FZD10, FZD9)
FZD7 group -> DVL2/DVL1/DVL3
DVL2/DVL1/DVL3 -| GSK3B
GSK3B -| CTNNB1 (phosphorylation)
GSK3B --- AXIN1/AXIN2
AXIN1/AXIN2 --- APC/APC2
CTNNB1 --- CSNK1A1
CTNNB1 -> TCF7 group (TCF7, TCF7L1, TCF7L2, LEF1)
TCF7 group => MYC; CCND1
FRAT1/FRAT2 --- DVL2/DVL1/DVL3

## Genes
WNT2B (112907938): protein Wnt-2b isoform X1 [K00182]
WNT2 (112929869): protein Wnt-2 [K00182]
WNT3A (112911970): protein Wnt-3a [K00312]
WNT3 (112920633): proto-oncogene Wnt-3 [K00312]
WNT4 (112929848): protein Wnt-4 isoform X1 [K00408]
WNT5A (112909974): protein Wnt-5a isoform X1 [K00444]
WNT5B (112917420): protein Wnt-5b [K00444]
WNT6 (112922542): protein Wnt-6 [K00445]
WNT7A (112914456): protein Wnt-7a [K00572]
WNT7B (112935842): protein Wnt-7b isoform X1 [K00572]
WNT8B (112914893): protein Wnt-8b [K00714]
WNT8A (112921902): protein Wnt-8a [K00714]
PIK3CD (112924665): phosphatidylinositol 4,5-bisphosphate 3-kinase catalytic subunit delta isoform [K00922; EC 2.7.1.153]
PIK3CA (112926217): phosphatidylinositol 4,5-bisphosphate 3-kinase catalytic subunit alpha isoform [K00922; EC 2.7.1.153]
PIK3CB (112934961): phosphatidylinositol 4,5-bisphosphate 3-kinase catalytic subunit beta isoform [K00922; EC 2.7.1.153]
WNT9A (112911976): protein Wnt-9a [K01064]
WNT9B (112920632): protein Wnt-9b [K01064]
PTEN (112931976): phosphatidylinositol 3,4,5-trisphosphate 3-phosphatase and dual-specificity protein phosphatase PTEN isoform X1 [K01110; EC 3.1.3.16, 3.1.3.48, 3.1.3.67]
WNT10B (112921097): protein Wnt-10b [K01357]
WNT10A (112922477): protein Wnt-10a [K01357]
WNT11 (112928634): protein Wnt-11 [K01384]
WNT16 (112910612): protein Wnt-16 [K01558]
APC (112915436): adenomatous polyposis coli protein isoform X1 [K02085]
APC2 (112935524): adenomatous polyposis coli protein 2 [K02085]
CDK4 (112922331): cyclin-dependent kinase 4 [K02089; EC 2.7.11.22]
CDK6 (112923889): cyclin-dependent kinase 6 [K02091; EC 2.7.11.22]
CTNNB1 (112921625): catenin beta-1 isoform X1 [K02105]
AXIN1 (112909128): axin-1 isoform X1 [K02157]
BAX (112931372): apoptosis regulator BAX isoform X1 [K02159]
FZD2 (112910678): frizzled-2 [K02235]
FZD3 (112926772): frizzled-3 [K02329]
DVL2 (112924817): segment polarity protein dishevelled homolog DVL-2 isoform X1 [K02353]
DVL1 (112926150): segment polarity protein dishevelled homolog DVL-1 isoform X1 [K02353]
DVL3 (112926256): segment polarity protein dishevelled homolog DVL-3 isoform X1 [K02353]
FZD4 (112932336): frizzled-4 [K02354]
FZD8 (112921504): LOW QUALITY PROTEIN: frizzled-8 [K02375]
FZD5 (112922465): frizzled-5 [K02375]
FZD6 (112916996): frizzled-6 [K02376]
FZD7 (112922796): frizzled-7 [K02432]
FZD1 (112923874): frizzled-1 [K02432]
NOTCH1 (112906921): neurogenic locus notch homolog protein 1 [K02599]
TCF7 (112917059): LOW QUALITY PROTEIN: transcription factor 7 [K02620]
PIK3R2 (112913170): phosphatidylinositol 3-kinase regulatory subunit beta [K02649]
PIK3R3 (112914774): phosphatidylinositol 3-kinase regulatory subunit gamma isoform X1 [K02649]
PIK3R1 (112935820): phosphatidylinositol 3-kinase regulatory subunit alpha isoform X1 [K02649]
HRAS (112914428): GTPase HRas isoform X1 [K02833]
FZD10 (112933856): frizzled-10 [K02842]
FZD9 (112935737): frizzled-9 [K02842]
LRP6 (112917281): low-density lipoprotein receptor-related protein 6 [K03068]
LRP5 (112924019): low-density lipoprotein receptor-related protein 5 [K03068]
FRAT1 (112908489): proto-oncogene FRAT1 [K03069]
GSK3B (112913469): glycogen synthase kinase-3 beta isoform X1 [K03083; EC 2.7.11.26]
FRAT2 (112909220): GSK-3-binding protein FRAT2 [K03096]
SOS2 (112921310): son of sevenless homolog 2 [K03099]
SOS1 (112935267): son of sevenless homolog 1 isoform X1 [K03099]
WNT1 (112921098): proto-oncogene Wnt-1 isoform X1 [K03209]
POLK (112919752): DNA polymerase kappa isoform X1 [K03511; EC 2.7.7.7]
EGF (112934223): pro-epidermal growth factor isoform X1 [K04357]
FGF20 (112908925): fibroblast growth factor 20 [K04358]
FGF16 (112909183): fibroblast growth factor 16 [K04358]
FGF8 (112913369): fibroblast growth factor 8 [K04358]
FGF6 (112917377): fibroblast growth factor 6 [K04358]
FGF9 (112918609): fibroblast growth factor 9 [K04358]
FGF5 (112919573): fibroblast growth factor 5 [K04358]
FGF7 (112920051): fibroblast growth factor 7 [K04358]
FGF3 (112924012): fibroblast growth factor 3 [K04358]
FGF4 (112924013): fibroblast growth factor 4 [K04358]
FGF17 (112926828): fibroblast growth factor 17 isoform X1 [K04358]
FGF18 (112928529): fibroblast growth factor 18 [K04358]
FGF10 (112933766): fibroblast growth factor 10 [K04358]
EGFR (112925820): epidermal growth factor receptor [K04361; EC 2.7.10.1]
FGFR1 (112916136): fibroblast growth factor receptor 1 isoform X1 [K04362; EC 2.7.10.1]
GRB2 (112920790): growth factor receptor-bound protein 2 [K04364]
BRAF (112907060): serine/threonine-protein kinase B-raf isoform X1 [K04365; EC 2.7.11.1]
RAF1 (112933694): RAF proto-oncogene serine/threonine-protein kinase isoform X1 [K04366; EC 2.7.11.1]
MAP2K2 (112935545): dual specificity mitogen-activated protein kinase kinase 2 [K04369; EC 2.7.12.2]
MAPK1 (112907501): mitogen-activated protein kinase 1 [K04371; EC 2.7.11.24]
MAPK3 (112929340): mitogen-activated protein kinase 3 [K04371; EC 2.7.11.24]
MYC (112915979): myc proto-oncogene protein [K04377]
FOS (112927292): proto-oncogene c-Fos [K04379]
AXIN2 (112920730): axin-2 isoform X1 [K04385]
GADD45G (112908633): growth arrest and DNA damage-inducible protein GADD45 gamma [K04402]
GADD45A (112910526): growth arrest and DNA damage-inducible protein GADD45 alpha [K04402]
GADD45B (112935608): growth arrest and DNA damage-inducible protein GADD45 beta [K04402]
JUN (112926091): LOW QUALITY PROTEIN: transcription factor AP-1 [K04448]
TP53 (112924853): cellular tumor antigen p53 [K04451]
AKT3 (112923528): RAC-gamma serine/threonine-protein kinase isoform X1 [K04456; EC 2.7.11.1]
AKT2 (112928376): RAC-beta serine/threonine-protein kinase [K04456; EC 2.7.11.1]
AKT1 (112930303): RAC-alpha serine/threonine-protein kinase isoform X1 [K04456; EC 2.7.11.1]
NFKB2 (112915414): LOW QUALITY PROTEIN: nuclear factor NF-kappa-B p100 subunit [K04469]
TCF7L1 (112916685): transcription factor 7-like 1 [K04490]
TCF7L2 (112916157): transcription factor 7-like 2 isoform X1 [K04491]
LEF1 (112934208): lymphoid enhancer-binding factor 1 isoform X1 [K04492]
CCND1 (112924157): G1/S-specific cyclin-D1 [K04503]
SP1 (112921180): transcription factor Sp1 isoform X1 [K04684]
RPS6KB1 (112917940): ribosomal protein S6 kinase beta-1 isoform X1 [K04688; EC 2.7.11.1]
RPS6KB2 (112924182): ribosomal protein S6 kinase beta-2 isoform X1 [K04688; EC 2.7.11.1]
ERBB2 (112917778): receptor tyrosine-protein kinase erbB-2 isoform X1 [K05083; EC 2.7.10.1]
IGF1R (112922150): insulin-like growth factor 1 receptor [K05087; EC 2.7.10.1]
KIT (112912596): mast/stem cell growth factor receptor Kit [K05091; EC 2.7.10.1]
KIT (112933391): mast/stem cell growth factor receptor Kit [K05091; EC 2.7.10.1]
FLT4 (112911875): vascular endothelial growth factor receptor 3 [K05097; EC 2.7.10.1]
IGF1 (112930717): insulin-like growth factor I isoform X1 [K05459]
TNFSF11 (112928102): tumor necrosis factor ligand superfamily member 11 [K05473]
DLL4 (112919960): delta [K06051]
DLL1 (112925211): delta [K06051]
DLL3 (112928298): delta [K06051]
JAG1 (112930044): protein jagged-1 isoform X1 [K06052]
HES1 (112925420): transcription factor HES-1 [K06054]
HES5 (112924578): transcription factor HES-5 [K06055]
SHC1 (112918897): SHC-transforming protein 1 isoform X1 [K06279]
RB1 (112933932): retinoblastoma-associated protein [K06618]
E2F3 (112920427): transcription factor E2F3 [K06620]
CDKN1A (112913942): cyclin-dependent kinase inhibitor 1 [K06625]
MTOR (112929738): serine/threonine-protein kinase mTOR [K07203; EC 2.7.11.1]
KRAS (112917213): GTPase KRas isoform X1 [K07827]
NRAS (112916766): GTPase NRas [K07828]
ESR1 (112919529): estrogen receptor alpha [K08550]
ESR2 (112921345): estrogen receptor beta [K08551]
PGR (112915845): progesterone receptor [K08556]
BRCA2 (112918664): breast cancer type 2 susceptibility protein [K08775]
ARAF (112907269): serine/threonine-protein kinase A-Raf isoform X1 [K08845; EC 2.7.11.1]
CSNK1A1 (112927455): casein kinase I isoform X1 [K08957; EC 2.7.11.1]
HEYL (112908233): hairy/enhancer-of-split related with YRPW motif-like protein [K09091]
HEY1 (112930494): hairy/enhancer-of-split related with YRPW motif protein 1 [K09091]
NCOA1 (112908518): nuclear receptor coactivator 1 isoform X1 [K09101; EC 2.3.1.48]
E2F2 (112930133): transcription factor E2F2 [K09389]
DDB2 (112924073): DNA damage-binding protein 2 isoform X1 [K10140]
BRCA1 (112910801): breast cancer type 1 susceptibility protein [K10605; EC 2.3.2.27]
NCOA3 (112931868): nuclear receptor coactivator 3 isoform X1 [K11256; EC 2.3.1.48]
BAK1 (112913897): bcl-2 homologous antagonist/killer isoform X1 [K14021]
SHC2 (112935467): SHC-transforming protein 2 isoform X1 [K17447]
SHC3 (112908627): SHC-transforming protein 3 [K17448]
SHC4 (112920045): SHC-transforming protein 4 [K17449]
E2F1 (112928157): transcription factor E2F1 [K17454]
FGF1 (112934748): fibroblast growth factor 1 isoform X1 [K18496]
FGF2 (112933647): fibroblast growth factor 2 [K18497]
NOTCH2 (112912052): neurogenic locus notch homolog protein 2 [K20994]
NOTCH3 (112913198): LOW QUALITY PROTEIN: neurogenic locus notch homolog protein 3 [K20995]
NOTCH4 (112913644): neurogenic locus notch homolog protein 4 isoform X1 [K20996]
JAG2 (112930258): jagged-2 [K21635]
FGF23 (112917521): fibroblast growth factor 23 [K22428]
FGF21 (112931222): fibroblast growth factor 21 [K22429]
FGF19 (112924014): fibroblast growth factor 19 [K22603]
